Organism: Chloroflexus aurantiacus J-10-fl. Proteins placed by automatic annotation (unreviewed entries).

Sub-pathway: D-glyceraldehyde 3-phosphate and glycerone phosphate from D-glucose
Step 2 of 4: glucose-6-phosphate isomerase (EC 5.3.1.9). Genes: pgi (Caur_2179, A9WFP0)
  alpha-D-glucose 6-phosphate = beta-D-fructose 6-phosphate [RHEA:11816]
Step 3 of 4: 6-phosphofructokinase (EC 2.7.1.11). Genes: Caur_0869 (A9WH07)
  beta-D-fructose 6-phosphate + ATP = beta-D-fructose 1,6-bisphosphate + ADP + H(+) [RHEA:16109]

Sub-pathway: pyruvate from D-glyceraldehyde 3-phosphate
Step 5 of 5: pyruvate kinase (EC 2.7.1.40). Genes: Caur_3128 (A9WHK0)
  pyruvate + ATP = phosphoenolpyruvate + ADP + H(+) [RHEA:18157]

Pathway: glycolysis (carbohydrate degradation) in Chloroflexus aurantiacus J-10-fl.
